# Lcorl
Organism: Mus musculus (translated from human by orthology)
Identifier: Q3U285
Protein name: Ligand-dependent nuclear receptor corepressor-like protein

Regulation collected from pathway and interaction resources:
1. Binding partners, no direction known: Ctbp1 [HINT, IntAct, Lit-BM-17; PMID 31041561, 33961781, 21900206, 24722188, 26186194]